Target: Ubl4a
Organism: Mus musculus (translated from human by orthology)
Evidence: text mining, prediction, high-throughput screens or automatic expansion of pathway diagrams; not curated as such by hand
Identifier: P21126
Protein name: Ubiquitin-like protein 4A

Text-mined or predicted regulation:
Transcription factors without a cited paper, each regulates transcription of Ubl4a: Esr1, Fos, Mitf, Stat1, Tfap2c [PAZAR, DoRothEA confidence D]; Znf639 [ReMap, DoRothEA confidence D]